Organism: Flavobacterium micromati. Proteins placed by automatic annotation (unreviewed entries).

Sub-pathway: N(2)-acetyl-L-ornithine from L-glutamate
Step 2 of 4: acetylglutamate kinase (EC 2.7.2.8). Genes: argB (SAMN05444372_103162, A0A1M5HWQ8)
  N-acetyl-L-glutamate + ATP = N-acetyl-L-glutamyl 5-phosphate + ADP [RHEA:14629]
Step 3 of 4: N-acetyl-gamma-glutamyl-phosphate reductase (EC 1.2.1.38). Genes: argC (SAMN05444372_103165, A0A1M5HWV4)
  N-acetyl-L-glutamate 5-semialdehyde + phosphate + NADP(+) = N-acetyl-L-glutamyl 5-phosphate + NADPH + H(+) [RHEA:21588]

Sub-pathway: carbamoyl phosphate from bicarbonate
Step 1 of 1: carbamoyl-phosphate synthase (glutamine-hydrolyzing) (EC 6.3.5.5). Genes: carA (SAMN05444372_106113, A0A1M5K3W7)
  hydrogencarbonate + L-glutamine + 2 ATP + H2O = carbamoyl phosphate + L-glutamate + 2 ADP + phosphate + 2 H(+) [RHEA:18633]
  L-glutamine + H2O = L-glutamate + NH4(+) [RHEA:15889]

Sub-pathway: L-arginine from L-ornithine and carbamoyl phosphate
Step 3 of 3: argininosuccinate lyase (EC 4.3.2.1). Genes: argH (SAMN05444372_103159, A0A1M5HWJ8)
  2-(N(omega)-L-arginino)succinate = fumarate + L-arginine [RHEA:24020]

Not placed at a step:
Member: N-succinylornithine carbamoyltransferase (EC 2.1.3.11). Genes: argF' (SAMN05444372_103163, A0A1M5HWS9)
  N(2)-succinyl-L-ornithine + carbamoyl phosphate = N(2)-succinyl-L-citrulline + phosphate + H(+) [RHEA:25884]
Other members. Genes: SAMN05444372_103167 (A0A1M5HWU5)

Pathway: L-arginine biosynthesis (amino-acid biosynthesis) in Flavobacterium micromati.
